Pathway: ABC transporters - Aquincola tertiaricarbonis
KEGG pathway ater02010
Organism: Aquincola tertiaricarbonis (Prokaryotes > Bacteria > Betaproteobacteria > Aquincola)
Genes are placed on KEGG's reference pathway by orthology. The organism may not use every step.
Class: Environmental Information Processing > Membrane transport

Interactions and regulation (reference wiring, genes placed by orthology)
- Key: -> activation, -| inhibition, => induced expression, =| repressed expression, --- binding, -+- dissociation, ..> indirect effect, -/- lost interaction, ... state change.
- Sulfate/Thiosulfate is linked to the complex of MW290_31465 [cysA] + cysW + cysT + MW290_31450 [cysP] (relation type not given)
- Orthophosphate is linked to the complex of pstB + pstA + pstC + pstS (relation type not given)
- HCO3- is linked to MW290_07820 [cmpD] (relation type not given)
- Nitrate/Nitrite/Cyanate is linked to the complex of MW290_15545 [nrtC]/MW290_22830 [nrtC] + ntrB + MW290_15535 [nrtA]/MW290_22840 [nrtA] (relation type not given)
- Orthophosphoric monoester is linked to the complex of MW290_24410 [phnC] + phnE/MW290_24405 [phnE] + phnD/MW290_24415 [phnD] (relation type not given)
- Alkanesulfonate is linked to the complex of MW290_09220 [ssuB] group (MW290_09220 [ssuB], MW290_09315 [ssuB], MW290_09360 [ssuB], MW290_09385 [ssuB], MW290_09520 [ssuB], MW290_15100 [ssuB], MW290_31400 [ssuB]) + ssuC group (ssuC, MW290_09320 [ssuC], MW290_09375 [ssuC], MW290_09380 [ssuC], MW290_09525 [ssuC], MW290_15095 [ssuC], MW290_31405 [ssuC]) + MW290_00945 [ssuA] group (MW290_00945 [ssuA], MW290_09235 [ssuA], MW290_09325 [ssuA], MW290_09365 [ssuA], MW290_09370 [ssuA], MW290_09405 [ssuA], MW290_09500 [ssuA], MW290_09530 [ssuA], MW290_11085 [ssuA], MW290_15105 [ssuA], MW290_19350 [ssuA], MW290_25895 [ssuA], MW290_31395 [ssuA]) (relation type not given)
- L-Glutamate/L-Aspartate is linked to the complex of MW290_16140 [gltL] + MW290_16130 [gltJ] + MW290_16135 [gltK] + MW290_16125 [gltI] group (MW290_16125 [gltI], MW290_16625 [gltI], MW290_16630 [gltI], MW290_27010 [gltI]) (relation type not given)
- Sodium cation is linked to the complex of MW290_32025 [natA] + MW290_32020 [natB] (relation type not given)
- Fe3+ is linked to the complex of MW290_05730 [afuC]/MW290_16910 [afuC]/MW290_23030 [afuC] + MW290_02310 [afuB] group (MW290_02310 [afuB], MW290_05725 [afuB], MW290_16905 [afuB], MW290_23025 [afuB]) + MW290_02300 [afuA] group (MW290_02300 [afuA], MW290_16900 [afuA], MW290_23035 [afuA], MW290_23995 [afuA]) (relation type not given)
- Molybdate is linked to the complex of MW290_23705 [modC] + modB + modA/MW290_13920 [modA] (relation type not given)
- L-Cystine is linked to the complex of MW290_12500 [tcyB] + MW290_12495 [tcyA] (relation type not given)
- Lipoprotein is linked to the complex of MW290_17550 [lolD] + MW290_17545 [lolC_E_F] (relation type not given)
- Putrescine is linked to the complex of MW290_01465 [potI]/MW290_13095 [potI] + potA + MW290_01450 [potF]/MW290_13110 [potF]/MW290_13115 [potF] + MW290_01460 [potH]/MW290_13100 [potH] (relation type not given)
- Lipopolysaccharide is linked to the complex of lptB + lptG + lptF (relation type not given)
- Heme is linked to MW290_02600 [ccmC] (relation type not given)
- Maltose/Maltodextrin is linked to the complex of ugpC/MW290_13645 [malK] + malG + malF + malE (relation type not given)
- Betaine/Choline/L-Proline is linked to MW290_07345 [opuC] (relation type not given)
- Galactose oligosaccharide/Cyclomaltodextrin/Maltodextrin is linked to ugpC/MW290_13645 [malK] (relation type not given)
- L-Valine/L-Leucine/L-Isoleucine is linked to the complex of MW290_02940 [livF] group (MW290_02940 [livF], MW290_03295 [livF], MW290_03345 [livF], MW290_03410 [livF], MW290_05950 [livF], MW290_06710 [livF], MW290_07300 [livF], MW290_07500 [livF], MW290_08110 [livF], MW290_16255 [livF], MW290_16570 [livF], MW290_18115 [livF], MW290_19850 [livF], MW290_20470 [livF], MW290_31725 [livF]) + MW290_03350 [livG] group (MW290_03350 [livG], MW290_06705 [livG], MW290_20465 [livG], MW290_02945 [livG], MW290_03300 [livG], MW290_05955 [livG], MW290_07305 [livG], MW290_07495 [livG], MW290_08105 [livG], MW290_16260 [livG], MW290_16590 [livG], MW290_18110 [livG], MW290_19845 [livG], MW290_31720 [livG]) + MW290_02950 [livM] group (MW290_02950 [livM], MW290_03305 [livM], MW290_05960 [livM], MW290_07310 [livM], MW290_07490 [livM], MW290_08100 [livM], MW290_16580 [livM], MW290_18105 [livM], MW290_19840 [livM], MW290_31740 [livM]) + MW290_02955 [livH] group (MW290_02955 [livH], MW290_03310 [livH], MW290_03355 [livH], MW290_05965 [livH], MW290_06700 [livH], MW290_07315 [livH], MW290_07420 [livH], MW290_07485 [livH], MW290_08095 [livH], MW290_16265 [livH], MW290_16585 [livH], MW290_19835 [livH], MW290_20460 [livH], MW290_31735 [livH]) + MW290_02960 [livK] group (MW290_02960 [livK], MW290_03315 [livK], MW290_03360 [livK], MW290_06695 [livK], MW290_07295 [livK], MW290_07425 [livK], MW290_07480 [livK], MW290_08090 [livK], MW290_09815 [livK], MW290_12220 [livK], MW290_16270 [livK], MW290_16575 [livK], MW290_19830 [livK], MW290_20455 [livK], MW290_30740 [livK], MW290_31730 [livK]) (relation type not given)
- Melibiose/Raffinose/Isomaltotriose is linked to ugpC (relation type not given)
- Mannitol/D-Sorbitol is linked to the complex of ugpC/MW290_13645 [malK] + MW290_13650 [smoG] + MW290_13655 [smoF] + MW290_13660 [smoE] (relation type not given)
- D-Methionine is linked to the complex of MW290_09340 [metN] + MW290_09335 [metI] + MW290_09310 [metQ] group (MW290_09310 [metQ], MW290_09330 [metQ], MW290_09470 [metQ], MW290_12725 [metQ]) (relation type not given)
- Urea is linked to the complex of urtE + urtD + urtC + urtB + urtA (relation type not given)
- Sucrose/Maltose/alpha,alpha-Trehalose is linked to the complex of MW290_14970 [aglE] + ugpC (relation type not given)
- alpha,alpha-Trehalose/Maltose is linked to the complex of ugpC/MW290_13645 [malK] + MW290_06550 [thuG] + MW290_06545 [thuF] + MW290_06540 [thuE] (relation type not given)
- Glutathione is linked to the complex of MW290_13590 [gsiA] + gsiD + gsiC + gsiB (relation type not given)
- Cellobiose is linked to ugpC (relation type not given)
- alpha-1,5-L-Arabinobiose/alpha-1,5-L-Arabinotriose/alpha-1,5-L-Arabinotetraose is linked to ugpC (relation type not given)
- Chitobiose is linked to ugpC (relation type not given)
- Phospholipid is linked to the complex of MW290_16860 [mlaF] + mlaE + MW290_16880 [mlaC] + mlaD + MW290_16885 [mlaB] (relation type not given)
- D-Glucose/D-Mannose is linked to the complex of ugpC + MW290_26090 [gtsC] + MW290_26095 [gtsB] + MW290_26100 [gtsA] (relation type not given)
- Adenosine/Inosine/Uridine is linked to the complex of MW290_06390 [bmpA] group (MW290_06390 [bmpA], MW290_06415 [bmpA], MW290_11080 [bmpA], MW290_15485 [bmpA]) + MW290_06420 [nupC]/MW290_15500 [nupC] + MW290_06430 [nupA]/MW290_15490 [nupA] + MW290_06425 [nupB]/MW290_15495 [nupB] (relation type not given)
- D-Xylose is linked to the complex of MW290_19285 [xylG] + MW290_19280 [xylH] + MW290_19290 [xylF] (relation type not given)
- AI-2/D-Ribose/D-Xylose is linked to the complex of MW290_00615 [rbsA]/MW290_23320 [rbsA] + MW290_00610 [rbsC]/MW290_23325 [rbsC] + MW290_00605 [rbsB]/MW290_23315 [rbsB] (relation type not given)
- D-Galactofuranose is linked to the complex of MW290_14190 [ytfQ] + MW290_14195 [ytfR] + yjfF/MW290_14200 [ytfT] (relation type not given)
- D-Fructose is linked to the complex of MW290_28350 [frcA] + MW290_28355 [frcC] + MW290_28360 [frcB] (relation type not given)
- sn-Glycerol 3-phosphate is linked to the complex of ugpC + ugpE + ugpA + ugpB (relation type not given)
- Glycerol is linked to the complex of MW290_31300 [glpS] + MW290_31285 [glpQ] + MW290_31290 [glpP] + MW290_31275 [glpV] + MW290_31295 [glpT] (relation type not given)

Genes
- MW290_31450: sulfate ABC transporter substrate-binding protein [K02048]
- MW290_31445: sulfate ABC transporter substrate-binding protein [K23163]
- cysT (MW290_31455): sulfate ABC transporter permease subunit CysT [K02046]
- cysW (MW290_31460): sulfate ABC transporter permease subunit CysW [K02047]
- MW290_31465: sulfate ABC transporter ATP-binding protein [K02045; EC 7.3.2.3]
- MW290_15535: ABC transporter substrate-binding protein [K15576]
- MW290_22840: ABC transporter substrate-binding protein [K15576]
- ntrB (MW290_15540): nitrate ABC transporter permease [K15577]
- ntrB (MW290_22835): nitrate ABC transporter permease [K15577]
- MW290_15545: ABC transporter ATP-binding protein [K15578; EC 7.3.2.4]
- MW290_22830: ABC transporter ATP-binding protein [K15578; EC 7.3.2.4]
- MW290_07820: ABC transporter ATP-binding protein [K11953; EC 7.3.2.-]
- MW290_00945: ABC transporter substrate-binding protein [K15553]
- MW290_09235: sulfonate ABC transporter substrate-binding protein [K15553]
- MW290_09325: aliphatic sulfonate ABC transporter substrate-binding protein [K15553]
- MW290_09365: ABC transporter substrate-binding protein [K15553]
- MW290_09370: ABC transporter substrate-binding protein [K15553]
- MW290_09405: aliphatic sulfonate ABC transporter substrate-binding protein [K15553]
- MW290_09500: ABC transporter substrate-binding protein [K15553]
- MW290_09530: ABC transporter substrate-binding protein [K15553]
- MW290_11085: ABC transporter substrate-binding protein [K15553]
- MW290_15105: ABC transporter substrate-binding protein [K15553]
- MW290_19350: ABC transporter substrate-binding protein [K15553]
- MW290_25895: sulfonate ABC transporter substrate-binding protein [K15553]
- MW290_31395: ABC transporter substrate-binding protein [K15553]
- ssuC (MW290_09225): aliphatic sulfonate ABC transporter permease SsuC [K15554]
- MW290_09320: ABC transporter permease [K15554]
- MW290_09375: ABC transporter permease [K15554]
- MW290_09380: ABC transporter permease [K15554]
- MW290_09525: ABC transporter permease subunit [K15554]
- MW290_15095: ABC transporter permease [K15554]
- MW290_31405: ABC transporter permease [K15554]
- MW290_09220: ATP-binding cassette domain-containing protein [K15555; EC 7.6.2.14]
- MW290_09315: ABC transporter ATP-binding protein [K15555; EC 7.6.2.14]
- MW290_09360: hypothetical protein [K15555; EC 7.6.2.14]
- MW290_09385: ABC transporter ATP-binding protein [K15555; EC 7.6.2.14]
- MW290_09520: ABC transporter ATP-binding protein [K15555; EC 7.6.2.14]
- MW290_15100: ABC transporter ATP-binding protein [K15555; EC 7.6.2.14]
- MW290_31400: ABC transporter ATP-binding protein [K15555; EC 7.6.2.14]
- MW290_13920: substrate-binding domain-containing protein [K02020]
- modA (MW290_23695): molybdate ABC transporter substrate-binding protein [K02020]
- modB (MW290_23700): molybdate ABC transporter permease subunit [K02018]
- MW290_23705: ATP-binding cassette domain-containing protein [K02017; EC 7.3.2.5]
- MW290_02300: ABC transporter substrate-binding protein [K02012]
- MW290_16900: ABC transporter substrate-binding protein [K02012]
- MW290_23035: putative 2-aminoethylphosphonate ABC transporter substrate-binding protein [K02012]
- MW290_23995: Fe(3+) ABC transporter substrate-binding protein [K02012]
- MW290_02310: ABC transporter permease subunit [K02011]
- MW290_05725: iron ABC transporter permease [K02011]
- MW290_16905: iron ABC transporter permease [K02011]
- MW290_23025: putative 2-aminoethylphosphonate ABC transporter permease subunit [K02011]
- MW290_05730: ABC transporter ATP-binding protein [K02010; EC 7.2.2.7]
- MW290_16910: ABC transporter ATP-binding protein [K02010; EC 7.2.2.7]
- MW290_23030: putative 2-aminoethylphosphonate ABC transporter ATP-binding protein [K02010; EC 7.2.2.7]
- MW290_01450: polyamine ABC transporter substrate-binding protein [K11073]
- MW290_13110: polyamine ABC transporter substrate-binding protein [K11073]
- MW290_13115: polyamine ABC transporter substrate-binding protein [K11073]
- MW290_01465: ABC transporter permease [K11074]
- MW290_13095: ABC transporter permease subunit [K11074]
- MW290_01460: ABC transporter permease subunit [K11075]
- MW290_13100: ABC transporter permease subunit [K11075]
- potA (MW290_01455): polyamine ABC transporter ATP-binding protein [K11076; EC 7.6.2.16]
- potA (MW290_13105): polyamine ABC transporter ATP-binding protein [K11076; EC 7.6.2.16]
- MW290_07345: ABC transporter permease subunit [K05845]
- malE (MW290_12985): maltose/maltodextrin ABC transporter substrate-binding protein MalE [K10108]
- malF (MW290_12980): maltose ABC transporter permease MalF [K10109]
- malG (MW290_12975): maltose ABC transporter permease MalG [K10110]
- ugpC (MW290_12990): sn-glycerol-3-phosphate ABC transporter ATP-binding protein UgpC [K10111; EC 7.5.2.-]
- MW290_13645: ABC transporter ATP-binding protein [K10111; EC 7.5.2.-]
- ugpC (MW290_26195): sn-glycerol-3-phosphate ABC transporter ATP-binding protein UgpC [K10111; EC 7.5.2.-]
- ugpC (MW290_06535): sn-glycerol-3-phosphate ABC transporter ATP-binding protein UgpC [K10112; EC 7.5.2.-]
- ugpC (MW290_26085): sn-glycerol-3-phosphate ABC transporter ATP-binding protein UgpC [K10112; EC 7.5.2.-]
- MW290_13660: sugar ABC transporter substrate-binding protein [K10227]
- MW290_13655: sugar ABC transporter permease [K10228]
- MW290_13650: carbohydrate ABC transporter permease [K10229]
- MW290_14970: extracellular solute-binding protein [K10232]
- MW290_06540: ABC transporter substrate-binding protein [K10236]
- MW290_06545: sugar ABC transporter permease [K10237]
- MW290_06550: carbohydrate ABC transporter permease [K10238]
- MW290_00060: sugar-binding protein [K10546]
- MW290_00050: sugar ABC transporter permease [K10547]
- MW290_00055: sugar ABC transporter ATP-binding protein [K10548; EC 7.5.2.-]
- MW290_16880: ABC transporter substrate-binding protein [K07323]
- mlaD (MW290_16870): outer membrane lipid asymmetry maintenance protein MlaD [K02067]
- mlaE (MW290_16865): lipid asymmetry maintenance ABC transporter permease subunit MlaE [K02066]
- MW290_16885: STAS domain-containing protein [K07122]
- MW290_16860: ATP-binding cassette domain-containing protein [K02065]
- MW290_06390: BMP family ABC transporter substrate-binding protein [K07335]
- MW290_06415: BMP family ABC transporter substrate-binding protein [K07335]
- MW290_11080: BMP family protein [K07335]
- MW290_15485: BMP family protein [K07335]
- MW290_06425: ABC transporter permease [K23535]
- MW290_15495: ABC transporter permease [K23535]
- MW290_06420: ABC transporter permease [K23536]
- MW290_15500: ABC transporter permease [K23536]
- MW290_06430: ABC transporter ATP-binding protein [K23537]
- MW290_15490: ABC transporter ATP-binding protein [K23537]
- MW290_26100: ABC transporter substrate-binding protein [K17315]
- MW290_26095: sugar ABC transporter permease [K17316]
- MW290_26090: carbohydrate ABC transporter permease [K17317]
- MW290_00605: substrate-binding domain-containing protein [K10439]
- MW290_23315: sugar ABC transporter substrate-binding protein [K10439]
- MW290_00610: ABC transporter permease [K10440]
- MW290_23325: ABC transporter permease [K10440]
- MW290_00615: sugar ABC transporter ATP-binding protein [K10441; EC 7.5.2.7]
- MW290_23320: sugar ABC transporter ATP-binding protein [K10441; EC 7.5.2.7]
- rbsD (MW290_23340): D-ribose pyranase [K06726; EC 5.4.99.62]
- MW290_14190: ABC transporter substrate-binding protein [K23508]
- MW290_14200: ABC transporter permease [K23509]
- yjfF (MW290_14205): sugar ABC transporter permease YjfF [K23509]
- MW290_14195: sugar ABC transporter ATP-binding protein [K10820; EC 7.5.2.9]
- MW290_19290: sugar ABC transporter substrate-binding protein [K10543]
- MW290_19280: sugar ABC transporter permease [K10544]
- MW290_19285: ATP-binding cassette domain-containing protein [K10545; EC 7.5.2.10]
- MW290_28360: sugar ABC transporter substrate-binding protein [K10552]
- MW290_28355: ABC transporter permease [K10553]
- MW290_28350: ATP-binding cassette domain-containing protein [K10554]
- MW290_31275: ABC transporter substrate-binding protein [K17321]
- MW290_31290: sugar ABC transporter permease [K17322]
- MW290_31285: carbohydrate ABC transporter permease [K17323]
- MW290_31300: ABC transporter ATP-binding protein [K17324]
- MW290_31295: ABC transporter ATP-binding protein [K17325]
- ugpB (MW290_28605): sn-glycerol-3-phosphate ABC transporter substrate-binding protein UgpB [K05813]
- ugpA (MW290_28610): sn-glycerol-3-phosphate ABC transporter permease UgpA [K05814]
- ugpE (MW290_28615): sn-glycerol-3-phosphate ABC transporter permease UgpE [K05815]
- ugpC (MW290_28620): sn-glycerol-3-phosphate ABC transporter ATP-binding protein UgpC [K05816; EC 7.6.2.10]
- pstS (MW290_25090): phosphate ABC transporter substrate-binding protein PstS [K02040]
- pstC (MW290_25085): phosphate ABC transporter permease PstC [K02037]
- pstA (MW290_25080): phosphate ABC transporter permease PstA [K02038]
- pstB (MW290_25075): phosphate ABC transporter ATP-binding protein PstB [K02036; EC 7.3.2.1]
- phnD (MW290_01905): phosphate/phosphite/phosphonate ABC transporter substrate-binding protein [K02044]
- MW290_24415: putative selenate ABC transporter substrate-binding protein [K02044]
- phnE (MW290_01900): phosphonate ABC transporter, permease protein PhnE [K02042]
- phnE (MW290_24400): phosphonate ABC transporter, permease protein PhnE [K02042]
- MW290_24405: ABC transporter permease [K02042]
- MW290_24410: ATP-binding cassette domain-containing protein [K02041; EC 7.3.2.2]
- MW290_16125: amino acid ABC transporter substrate-binding protein [K10001]
- MW290_16625: amino acid ABC transporter substrate-binding protein [K10001]
- MW290_16630: transporter substrate-binding domain-containing protein [K10001]
- MW290_27010: amino acid ABC transporter substrate-binding protein [K10001]
- MW290_16135: amino acid ABC transporter permease [K10002]
- MW290_16130: amino acid ABC transporter permease [K10003]
- MW290_16140: amino acid ABC transporter ATP-binding protein [K10004; EC 7.4.2.1]
- MW290_12495: transporter substrate-binding domain-containing protein [K02424]
- MW290_12500: amino acid ABC transporter permease [K10009]
- MW290_02960: ABC transporter substrate-binding protein [K01999]
- MW290_03315: ABC transporter substrate-binding protein [K01999]
- MW290_03360: amino acid ABC transporter substrate-binding protein [K01999]
- MW290_06695: ABC transporter substrate-binding protein [K01999]
- MW290_07295: ABC transporter substrate-binding protein [K01999]
- MW290_07425: ABC transporter substrate-binding protein [K01999]
- MW290_07480: penicillin-binding protein activator [K01999]
- MW290_08090: ABC transporter substrate-binding protein [K01999]
- MW290_09815: branched-chain amino acid ABC transporter substrate-binding protein [K01999]
- MW290_12220: branched-chain amino acid ABC transporter substrate-binding protein [K01999]
- MW290_16270: ABC transporter substrate-binding protein [K01999]
- MW290_16575: ABC transporter substrate-binding protein [K01999]
- MW290_19830: branched-chain amino acid ABC transporter substrate-binding protein [K01999]
- MW290_20455: ABC transporter substrate-binding protein [K01999]
- MW290_30740: branched-chain amino acid ABC transporter substrate-binding protein [K01999]
- MW290_31730: ABC transporter substrate-binding protein [K01999]
- MW290_02955: branched-chain amino acid ABC transporter permease [K01997]
- MW290_03310: branched-chain amino acid ABC transporter permease [K01997]
- MW290_03355: branched-chain amino acid ABC transporter permease [K01997]
- MW290_05965: branched-chain amino acid ABC transporter permease [K01997]
- MW290_06700: branched-chain amino acid ABC transporter permease [K01997]
- MW290_07315: branched-chain amino acid ABC transporter permease [K01997]
- MW290_07420: branched-chain amino acid ABC transporter permease [K01997]
- MW290_07485: branched-chain amino acid ABC transporter permease [K01997]
- MW290_08095: branched-chain amino acid ABC transporter permease [K01997]
- MW290_16265: ABC transporter permease [K01997]
- MW290_16585: branched-chain amino acid ABC transporter permease [K01997]
- MW290_19835: branched-chain amino acid ABC transporter permease [K01997]
- MW290_20460: branched-chain amino acid ABC transporter permease [K01997]
- MW290_31735: branched-chain amino acid ABC transporter permease [K01997]
- MW290_02950: branched-chain amino acid ABC transporter permease [K01998]
- MW290_03305: branched-chain amino acid ABC transporter permease [K01998]
- MW290_03350: branched-chain amino acid ABC transporter ATP-binding protein/permease [K01995]
- MW290_05960: ABC transporter ATP-binding protein [K01998]
- MW290_06705: branched-chain amino acid ABC transporter ATP-binding protein/permease [K01995]
- MW290_07310: branched-chain amino acid ABC transporter permease [K01998]
- MW290_07490: branched-chain amino acid ABC transporter permease [K01998]
- MW290_08100: branched-chain amino acid ABC transporter permease [K01998]
- MW290_16580: branched-chain amino acid ABC transporter permease [K01998]
- MW290_18105: branched-chain amino acid ABC transporter permease [K01998]
- MW290_19840: branched-chain amino acid ABC transporter permease [K01998]
- MW290_20465: branched-chain amino acid ABC transporter ATP-binding protein/permease [K01995]
- MW290_31740: branched-chain amino acid ABC transporter permease [K01998]
- MW290_02945: ABC transporter ATP-binding protein [K01995]
- MW290_03300: ABC transporter ATP-binding protein [K01995]
- MW290_05955: ABC transporter ATP-binding protein [K01995]
- MW290_07305: ABC transporter ATP-binding protein [K01995]
- MW290_07495: ABC transporter ATP-binding protein [K01995]
- MW290_08105: ABC transporter ATP-binding protein [K01995]
- MW290_16260: ABC transporter ATP-binding protein [K01995]
- MW290_16590: ABC transporter ATP-binding protein [K01995]
- MW290_18110: ABC transporter ATP-binding protein [K01995]
- MW290_19845: ABC transporter ATP-binding protein [K01995]
- MW290_31720: ABC transporter ATP-binding protein [K01995]
- MW290_02940: ABC transporter ATP-binding protein [K01996]
- MW290_03295: ABC transporter ATP-binding protein [K01996]
- MW290_03345: ABC transporter ATP-binding protein [K01996]
- MW290_03410: ATP-binding cassette domain-containing protein [K01996]
- MW290_05950: ABC transporter ATP-binding protein [K01996]
- MW290_06710: ABC transporter ATP-binding protein [K01996]
- MW290_07300: ABC transporter ATP-binding protein [K01996]
- MW290_07500: ABC transporter ATP-binding protein [K01996]
- MW290_08110: ABC transporter ATP-binding protein [K01996]
- MW290_16255: ABC transporter ATP-binding protein [K01996]
- MW290_16570: ABC transporter ATP-binding protein [K01996]
- MW290_18115: ABC transporter ATP-binding protein [K01996]
- MW290_19850: ABC transporter ATP-binding protein [K01996]
- MW290_20470: ABC transporter ATP-binding protein [K01996]
- MW290_31725: ABC transporter ATP-binding protein [K01996]
- MW290_09310: MetQ/NlpA family ABC transporter substrate-binding protein [K02073]
- MW290_09330: MetQ/NlpA family ABC transporter substrate-binding protein [K02073]
- MW290_09470: MetQ/NlpA family ABC transporter substrate-binding protein [K02073]
- MW290_12725: MetQ/NlpA family ABC transporter substrate-binding protein [K02073]
- MW290_09335: ABC transporter permease [K02072]
- MW290_09340: methionine ABC transporter ATP-binding protein [K02071]
- urtA (MW290_07170): urea ABC transporter substrate-binding protein [K11959]
- urtA (MW290_14130): urea ABC transporter substrate-binding protein [K11959]
- urtB (MW290_07165): urea ABC transporter permease subunit UrtB [K11960]
- urtB (MW290_14125): urea ABC transporter permease subunit UrtB [K11960]
- urtC (MW290_07160): urea ABC transporter permease subunit UrtC [K11961]
- urtC (MW290_14120): urea ABC transporter permease subunit UrtC [K11961]
- urtD (MW290_07155): urea ABC transporter ATP-binding protein UrtD [K11962]
- urtD (MW290_14115): urea ABC transporter ATP-binding protein UrtD [K11962]
- urtE (MW290_07150): urea ABC transporter ATP-binding subunit UrtE [K11963]
- urtE (MW290_14110): urea ABC transporter ATP-binding subunit UrtE [K11963]
- gsiB (MW290_13585): glutathione ABC transporter substrate-binding protein GsiB [K13889]
- gsiC (MW290_13580): glutathione ABC transporter permease GsiC [K13890]
- gsiD (MW290_13575): glutathione ABC transporter permease GsiD [K13891]
- MW290_13590: dipeptide ABC transporter ATP-binding protein [K13892]
- MW290_32020: ABC transporter permease subunit [K09696]
- MW290_32025: ATP-binding cassette domain-containing protein [K09697; EC 7.2.2.4]
- MW290_17545: lipoprotein-releasing ABC transporter permease subunit [K09808]
- MW290_17550: ATP-binding cassette domain-containing protein [K09810; EC 7.6.2.-]
- MW290_02600: hypothetical protein [K02195]
- lptF (MW290_12200): LPS export ABC transporter permease LptF [K07091]
- lptG (MW290_12195): LPS export ABC transporter permease LptG [K11720]
- lptB (MW290_31545): LPS export ABC transporter ATP-binding protein [K06861; EC 7.5.2.5]
- msbA (MW290_18295): lipid A export permease/ATP-binding protein MsbA [K11085; EC 7.5.2.6]
- MW290_31995: peptidase domain-containing ABC transporter [K13409]
- MW290_29255: ABC transporter ATP-binding protein/permease [K24821]
- MW290_18155: ABC transporter ATP-binding protein/permease [K18893]
- MW290_10550: ABC transporter ATP-binding protein/permease [K18888]
- MW290_29185: type I secretion system permease/ATPase [K12541]
- MW290_06260: ABC transporter ATP-binding protein/permease [K02471]
